Organism: Cytobacillus firmus. Proteins placed by automatic annotation (unreviewed entries).

Sub-pathway: CoA from (R)-pantothenate
Step 1 of 5: pantothenate kinase (EC 2.7.1.33). Genes: coaX (DFO70_12114, A0A0J5VZS7)
  (R)-pantothenate + ATP = (R)-4'-phosphopantothenate + ADP + H(+) [RHEA:16373]
Step 3 of 5: phosphopantothenoylcysteine decarboxylase (EC 4.1.1.36); phosphopantothenate--cysteine ligase (CTP) (EC 6.3.2.5). Genes: coaBC (DFO70_103227, A0A366K1Q5)
  N-[(R)-4-phosphopantothenoyl]-L-cysteine + H(+) = (R)-4'-phosphopantetheine + CO2 [RHEA:16793]
  (R)-4'-phosphopantothenate + L-cysteine + CTP = N-[(R)-4-phosphopantothenoyl]-L-cysteine + CMP + diphosphate + H(+) [RHEA:19397]
Step 4 of 5: pantetheine-phosphate adenylyltransferase (EC 2.7.7.3). Genes: coaD (DFO70_103157, A0A366K1E3)
  (R)-4'-phosphopantetheine + ATP + H(+) = 3'-dephospho-CoA + diphosphate [RHEA:19801]
Step 5 of 5: dephospho-CoA kinase (EC 2.7.1.24). Genes: coaE (DFO70_105128, A0A366JYG8)
  3'-dephospho-CoA + ATP = ADP + CoA + H(+) [RHEA:18245]

Pathway: coenzyme A biosynthesis (cofactor biosynthesis) in Cytobacillus firmus.
